Phospholipid metabolism in Affinirhizobium straminoryzae

Class: Lipid metabolism. Proteins placed by automatic annotation (unreviewed entries).

Member: acyl phosphate:glycerol-3-phosphate acyltransferase (EC 2.3.1.275). Genes: plsY (FNA46_00220, A0A549TIV6)
  an acyl phosphate + sn-glycerol 3-phosphate = a 1-acyl-sn-glycero-3-phosphate + phosphate [RHEA:34075]
Member: phosphate acyltransferase (EC 2.3.1.274). Genes: plsX (FNA46_12340, A0A549T9H0)
  a fatty acyl-[ACP] + phosphate = an acyl phosphate + holo-[ACP] [RHEA:42292]
